Protein homeostasis > ubiquitin-proteasome system > ubiquitin-fold protein conjugation > ubiquitin conjugation (ubiquitylation) > polyubiquitination
Carpinus fangiana, MapMan bin assignment (PLAZA 5.0)

Identifier: 19.2.2.1.5
Parent bin: Protein homeostasis > ubiquitin-proteasome system > ubiquitin-fold protein conjugation > ubiquitin conjugation (ubiquitylation)
Child terms with annotated genes: Protein homeostasis > ubiquitin-proteasome system > ubiquitin-fold protein conjugation > ubiquitin conjugation (ubiquitylation) > polyubiquitination > Ubc13-Uev1 conjugating E2 complex (3); Protein homeostasis > ubiquitin-proteasome system > ubiquitin-fold protein conjugation > ubiquitin conjugation (ubiquitylation) > polyubiquitination > ligating E3 protein (RGLG) (4)

Protein homeostasis > ubiquitin-proteasome system > ubiquitin-fold protein conjugation > ubiquitin conjugation (ubiquitylation) > polyubiquitination > Ubc13-Uev1 conjugating E2 complex (3):
Cfa001497 Cfa015007 Cfa016664

Protein homeostasis > ubiquitin-proteasome system > ubiquitin-fold protein conjugation > ubiquitin conjugation (ubiquitylation) > polyubiquitination > ligating E3 protein (RGLG) (4):
Cfa009243, Cfa002920, Cfa017758, Cfa000012
